# F2
Organism: Callithrix jacchus

Receptors in cell-cell communication lists:
- F2R: listed by ConnectomeDB2025; inferred from the human pair; PMID 10978167
- F2RL1: listed by ConnectomeDB2025; inferred from the human pair; PMID 10978167
- F2RL2: listed by ConnectomeDB2025; inferred from the human pair; PMID 12732212
- F2RL3: listed by ConnectomeDB2025; inferred from the human pair; PMID 12732212
- GP1BA: listed by ConnectomeDB2025; inferred from the human pair; PMID 11024046, 2933256